EMBL GEMs Hydrogenophaga taeniospiralis NBRC 102512: Transport, Outer Membrane Porin
Organism: Hydrogenophaga taeniospiralis NBRC 102512
80 reactions and 4 genes.
The model file names no subsystems; reactions are grouped by the subsystem or pathway that their identifiers have in BiGG, VMH, KEGG or MetaCyc, so a group may be only a fragment of its pathway.

1. 3 hydroxyphenylacetic acid transport via diffusion extracellular to periplasm
   3 Hydroxyphenylacetic acid [extracellular space] ⇌ 3 Hydroxyphenylacetic acid [periplasm]
   Genes: WP_068166520.1

2. LalaDgluMdap (tripeptide) transport via diffusion (extracellular to periplasm)
   L-alanine-D-glutamate-meso-2,6-diaminoheptanedioate [extracellular space] ⇌ L-alanine-D-glutamate-meso-2,6-diaminoheptanedioate [periplasm]

3. Acetate transport via diffusion (extracellular to periplasm)
   Acetate [extracellular space] ⇌ Acetate [periplasm]
   Genes: WP_084235774.1

4. GlcNAc-anhMurNAc transport via diffusion (extracellular to periplasm)
   N-Acetyl-D-glucosamine(anhydrous)N-Acetylmuramic acid [extracellular space] ⇌ N-Acetyl-D-glucosamine(anhydrous)N-Acetylmuramic acid [periplasm]

5. Arsenite transport via diffusion (extracellular to periplasm)
   Arsenite [extracellular space] ⇌ Arsenite [periplasm]

6. Butanesulfonate transport via diffusion (extracellular to periplasm)
   Butanesulfonate [extracellular space] ⇌ Butanesulfonate [periplasm]
   Genes: WP_084235774.1

7. Butyrate transport via diffusion (extracellular to periplasm)
   Butyrate (n-C4:0) [extracellular space] ⇌ Butyrate (n-C4:0) [periplasm]
   Genes: WP_084235774.1

8. Calcium (Ca+2) transport via diffusion (extracellular to periplasm), EC 3.6.3.8
   Calcium [extracellular space] ⇌ Calcium [periplasm]
   Genes: WP_084235774.1

9. L-Cysteinylglycine transport via diffusion (extracellular to periplasm)
   Cys-Gly [extracellular space] ⇌ Cys-Gly [periplasm]

10. Cellobiose transport transport via diffusion extracellular to periplasm
   Cellobiose [extracellular space] ⇌ Cellobiose [periplasm]
   Genes: WP_068166520.1

11. Cellobiose transport via permease
   Cellobiose [periplasm] → Cellobiose [cytosol]

12. Chloride (Cl-1) transport via diffusion (extracellular to periplasm)
   Chloride [extracellular space] ⇌ Chloride [periplasm]
   Genes: WP_084235774.1

13. CO2 transport via diffusion (extracellular to periplasm)
   CO2 [extracellular space] ⇌ CO2 [periplasm]
   Genes: WP_084235774.1

14. Cobalt (Co+2) transport via diffusion (extracellular to periplasm)
   Co2+ [extracellular space] ⇌ Co2+ [periplasm]
   Genes: WP_084235774.1

15. Copper (Cu+2) transport via diffusion (extracellular to periplasm)
   Cu2+ [extracellular space] ⇌ Cu2+ [periplasm]
   Genes: WP_084235774.1

16. Copper (Cu+1) transport via diffusion (extracellular to periplasm)
   Cu+ [extracellular space] ⇌ Cu+ [periplasm]
   Genes: WP_084235774.1

17. D-arabinose transport via diffusion (extracellular to periplasm)
   D Arabinose [extracellular space] ⇌ D Arabinose [periplasm]
   Genes: WP_068166520.1

18. Decanoate transport via diffusion (extracellular to periplasm)
   Decanoate (n-C10:0) [extracellular space] ⇌ Decanoate (n-C10:0) [periplasm]

19. Ethanol transport via diffusion (extracellular to periplasm)
   Ethanol [extracellular space] ⇌ Ethanol [periplasm]
   Genes: WP_084235774.1

20. Iron (II) transport via diffusion (extracellular to periplasm)
   Fe2+ [extracellular space] ⇌ Fe2+ [periplasm]
   Genes: WP_084235774.1

21. Iron (III) transport via diffusion (extracellular to periplasm)
   Fe3+ [extracellular space] ⇌ Fe3+ [periplasm]
   Genes: WP_084235774.1

22. D-fructose transport via diffusion (extracellular to periplasm)
   D-Fructose [extracellular space] ⇌ D-Fructose [periplasm]

23. Fumarate transport via diffusion (extracellular to periplasm)
   Fumarate [extracellular space] ⇌ Fumarate [periplasm]

24. Glycero-3-phosphocholine transport via diffusion (extracellular to periplasm)
   Sn-Glycero-3-phosphocholine [extracellular space] ⇌ Sn-Glycero-3-phosphocholine [periplasm]

25. Glycero-3-phospho-1-inositol transport via diffusion (extracellular to periplasm)
   Sn-Glycero-3-phospho-1-inositol [extracellular space] ⇌ Sn-Glycero-3-phospho-1-inositol [periplasm]

26. Glycerophosphserine transport via diffusion (extracellular to periplasm)
   Glycerophosphoserine [extracellular space] ⇌ Glycerophosphoserine [periplasm]

27. L-galactonate transport via diffusion (extracellular to periplasm)
   L-Galactonate [extracellular space] ⇌ L-Galactonate [periplasm]

28. D-gluconate transport via diffusion (extracellular to periplasm)
   D-Gluconate [extracellular space] ⇌ D-Gluconate [periplasm]

29. Glucose transport via diffusion (extracellular to periplasm)
   D-Glucose [extracellular space] ⇌ D-Glucose [periplasm]

30. D-glucuronat transport via diffusion (extracellular to periplasm)
   D-Glucuronate [extracellular space] ⇌ D-Glucuronate [periplasm]
   Genes: WP_084235774.1

31. L-glutamine transport via diffusion (extracellular to periplasm)
   L-Glutamine [extracellular space] ⇌ L-Glutamine [periplasm]

32. Glycerol-2-phosphate transport via diffusion (extracellular to periplasm)
   Glycerol 2-phosphate [extracellular space] ⇌ Glycerol 2-phosphate [periplasm]

33. Glycolate transport via diffusion (extracellular to periplasm)
   Glycolate [extracellular space] ⇌ Glycolate [periplasm]

34. Glycerol transport via diffusion (extracellular to periplasm)
   Glycerol [extracellular space] ⇌ Glycerol [periplasm]
   Genes: WP_084235774.1

35. Glycine transport via diffusion (extracellular to periplasm)
   Glycine [extracellular space] ⇌ Glycine [periplasm]

36. Glutathione transport via diffusion (extracellular to periplasm)
   Reduced glutathione [extracellular space] ⇌ Reduced glutathione [periplasm]

37. H2O transport via diffusion (extracellular to periplasm)
   H2O [extracellular space] ⇌ H2O [periplasm]
   Genes: WP_068172231.1 or WP_068172963.1 or WP_084235774.1 (can also be spontaneous)

38. H2s transport via diffusion (extracellular to periplasm)
   Hydrogen sulfide [extracellular space] ⇌ Hydrogen sulfide [periplasm]

39. Hydrogen transport via diffusion (extracellular to periplasm)
   H2 [extracellular space] ⇌ H2 [periplasm]
   Genes: WP_084235774.1

40. L-histidine transport via diffusion (extracellular to periplasm)
   L-Histidine [extracellular space] ⇌ L-Histidine [periplasm]

41. Proton transport via diffusion (extracellular to periplasm)
   H+ [extracellular space] ⇌ H+ [periplasm]
   Genes: WP_084235774.1

42. Hypoxanthine transport via diffusion (extracellular to periplasm)
   Hypoxanthine [extracellular space] ⇌ Hypoxanthine [periplasm]
   Genes: WP_084235774.1

43. L-isoleucine transport via diffusion (extracellular to periplasm)
   L-Isoleucine [extracellular space] ⇌ L-Isoleucine [periplasm]
   Genes: WP_084235774.1

44. Potassium transport via diffusion (extracellular to periplasm)
   Potassium [extracellular space] ⇌ Potassium [periplasm]
   Genes: WP_084235774.1

45. L-leucine transport via diffusion (extracellular to periplasm)
   L-Leucine [extracellular space] ⇌ L-Leucine [periplasm]
   Genes: WP_084235774.1

46. L-lysine transport via diffusion (extracellular to periplasm)
   L-Lysine [extracellular space] ⇌ L-Lysine [periplasm]
   Genes: WP_084235774.1

47. D-Malate transport via diffusion (extracellular to periplasm)
   D-Malate [extracellular space] ⇌ D-Malate [periplasm]

48. Malate transport via diffusion (extracellular to periplasm)
   L-Malate [extracellular space] ⇌ L-Malate [periplasm]

49. Methanol transport via diffusion (extracellular to periplasm)
   Methanol [extracellular space] ⇌ Methanol [periplasm]
   Genes: WP_084235774.1

50. L-methionine transport via diffusion (extracellular to periplasm)
   L-Methionine [extracellular space] ⇌ L-Methionine [periplasm]

51. Magnesium (Mg+2) transport via diffusion (extracellular to periplasm)
   Magnesium [extracellular space] ⇌ Magnesium [periplasm]
   Genes: WP_084235774.1

52. Manganese (Mn+2) transport via diffusion (extracellular to periplasm)
   Mn2+ [extracellular space] ⇌ Mn2+ [periplasm]
   Genes: WP_084235774.1

53. Molybdate transport via diffusion (extracellular to periplasm)
   Molybdate [extracellular space] ⇌ Molybdate [periplasm]
   Genes: WP_084235774.1

54. Sodium transport via diffusion (extracellular to periplasm)
   Sodium [extracellular space] ⇌ Sodium [periplasm]
   Genes: WP_084235774.1

55. Ammonia transport via diffusion (extracellular to periplasm)
   Ammonium [extracellular space] ⇌ Ammonium [periplasm]
   Genes: WP_084235774.1 (can also be spontaneous)

56. Nickel transport via diffusion (extracellular to periplasm)
   Nickel [extracellular space] ⇌ Nickel [periplasm]
   Genes: WP_084235774.1

57. Nitrite transport via diffusion (extracellular to periplasm)
   Nitrite [extracellular space] ⇌ Nitrite [periplasm]
   Genes: WP_084235774.1

58. Nitrate transport via diffusion (extracellular to periplasm)
   Nitrate [extracellular space] ⇌ Nitrate [periplasm]
   Genes: WP_084235774.1

59. Oxaloacetate transport via diffusion extracellular to periplasm, EC 5.3.2.2
   Oxaloacetate [extracellular space] ⇌ Oxaloacetate [periplasm]

60. Octanoate transport via diffusion (extracellular to periplasm)
   Octanoate (n-C8:0) [extracellular space] ⇌ Octanoate (n-C8:0) [periplasm]

61. Orotate transport via diffusion (extracellular to periplasm)
   Orotate [extracellular space] ⇌ Orotate [periplasm]

62. Phosphate transport via diffusion (extracellular to periplasm)
   Phosphate [extracellular space] ⇌ Phosphate [periplasm]
   Genes: WP_084235774.1

63. Propionate transport via diffusion
   Propionate (n-C3:0) [extracellular space] ⇌ Propionate (n-C3:0) [periplasm]
   Genes: WP_084235774.1

64. L-Prolinylglycine transport via diffusion (extracellular to periplasm)
   L-Prolinylglycine [extracellular space] ⇌ L-Prolinylglycine [periplasm]

65. L-proline transport via diffusion (extracellular to periplasm)
   L-Proline [extracellular space] ⇌ L-Proline [periplasm]

66. Pyruvate transport via diffusion (extracellular to periplasm)
   Pyruvate [extracellular space] ⇌ Pyruvate [periplasm]
   Genes: WP_084235774.1

67. Raffinose transport transport via diffusion extracellular to periplasm
   Raffinose [extracellular space] ⇌ Raffinose [periplasm]
   Genes: WP_068166520.1

68. Ribose transport via diffusion (extracellular to periplasm)
   D-Ribose [extracellular space] ⇌ D-Ribose [periplasm]

69. Salicin transport transport via diffusion extracellular to periplasm
   Salicin [extracellular space] ⇌ Salicin [periplasm]
   Genes: WP_068166520.1

70. Sulfite transport via diffusion (extracellular to periplasm)
   Sulfite [extracellular space] ⇌ Sulfite [periplasm]
   Genes: WP_084235774.1

71. Sulfate transport via diffusion (extracellular to periplasm)
   Sulfate [extracellular space] ⇌ Sulfate [periplasm]
   Genes: WP_084235774.1

72. Succinate transport via diffusion (extracellular to periplasm)
   Succinate [extracellular space] ⇌ Succinate [periplasm]

73. Sucrose transport transport via diffusion (extracellular to periplasm)
   Sucrose [extracellular space] ⇌ Sucrose [periplasm]

74. D-tartrate transport via diffusion (extracellular to periplasm)
   D-tartrate [extracellular space] ⇌ D-tartrate [periplasm]

75. Taurine transport via diffusion (extracellular to periplasm)
   Taurine [extracellular space] ⇌ Taurine [periplasm]
   Genes: WP_084235774.1

76. Thiosulfate transport via diffusion (extracellular to periplasm)
   Thiosulfate [extracellular space] ⇌ Thiosulfate [periplasm]
   Genes: WP_084235774.1

77. Uracil transport via diffusion (extracellular to periplasm)
   Uracil [extracellular space] ⇌ Uracil [periplasm]

78. L-valine transport via diffusion (extracellular to periplasm)
   L-Valine [extracellular space] ⇌ L-Valine [periplasm]
   Genes: WP_084235774.1

79. L-xylulose transport via diffusion (extracellular to periplasm)
   L-Xylulose [extracellular space] ⇌ L-Xylulose [periplasm]

80. Zinc (Zn+2) transport via diffusion (extracellular to periplasm)
   Zinc [extracellular space] ⇌ Zinc [periplasm]
   Genes: WP_084235774.1

Genes: WP_068166520.1, WP_084235774.1, WP_068172231.1, WP_068172963.1